MapMan bin: Redox homeostasis > thiol-based redox regulation > thioredoxin reductase activities > ferredoxin-dependent thioredoxin reductase (FTR) complex > subunit beta
Species: Chlamydomonas reinhardtii
Database: MapMan bin assignment (PLAZA 5.0)
Identifier: 10.4.1.2.2
Parent bin: Redox homeostasis > thiol-based redox regulation > thioredoxin reductase activities > ferredoxin-dependent thioredoxin reductase (FTR) complex

Genes assigned to this bin (1):
- CHLRE_03g193950v5 (uncharacterized protein)
